Regulon: maker-scaffold01006-snap-gene-0.25 targets (part 3 of 23)
Species: Castanea mollissima
Database: PlantRegMap

Genes with the motif in their promoter, continued:
augustus_masked-scaffold02865-abinit-gene-0.0, augustus_masked-scaffold02865-abinit-gene-0.10, augustus_masked-scaffold02867-abinit-gene-0.1, augustus_masked-scaffold02876-abinit-gene-0.2, augustus_masked-scaffold02878-abinit-gene-0.7, augustus_masked-scaffold02887-abinit-gene-0.1, augustus_masked-scaffold02887-abinit-gene-0.5, augustus_masked-scaffold02889-abinit-gene-0.8, augustus_masked-scaffold02891-abinit-gene-0.13, augustus_masked-scaffold02895-abinit-gene-0.2, augustus_masked-scaffold02895-abinit-gene-0.5, augustus_masked-scaffold02897-abinit-gene-0.0, augustus_masked-scaffold02904-abinit-gene-0.0, augustus_masked-scaffold02907-abinit-gene-0.6, augustus_masked-scaffold02907-abinit-gene-0.9, augustus_masked-scaffold02910-abinit-gene-0.0, augustus_masked-scaffold02919-abinit-gene-0.1, augustus_masked-scaffold02923-abinit-gene-0.10, augustus_masked-scaffold02924-abinit-gene-0.6, augustus_masked-scaffold02934-abinit-gene-0.2, augustus_masked-scaffold02936-abinit-gene-0.6, augustus_masked-scaffold02939-abinit-gene-0.1, augustus_masked-scaffold02940-abinit-gene-0.7, augustus_masked-scaffold02941-abinit-gene-0.7, augustus_masked-scaffold02946-abinit-gene-0.1,
augustus_masked-scaffold02946-abinit-gene-0.6, augustus_masked-scaffold02957-abinit-gene-0.1, augustus_masked-scaffold02957-abinit-gene-0.7, augustus_masked-scaffold02960-abinit-gene-0.1, augustus_masked-scaffold02963-abinit-gene-0.7, augustus_masked-scaffold02964-abinit-gene-0.3, augustus_masked-scaffold02965-abinit-gene-0.4, augustus_masked-scaffold02995-abinit-gene-0.4, augustus_masked-scaffold02999-abinit-gene-0.7, augustus_masked-scaffold03009-abinit-gene-0.1, augustus_masked-scaffold03010-abinit-gene-0.0, augustus_masked-scaffold03012-abinit-gene-0.3, augustus_masked-scaffold03012-abinit-gene-0.4, augustus_masked-scaffold03014-abinit-gene-0.0, augustus_masked-scaffold03018-abinit-gene-0.12, augustus_masked-scaffold03033-abinit-gene-0.1, augustus_masked-scaffold03035-abinit-gene-0.1, augustus_masked-scaffold03038-abinit-gene-0.1, augustus_masked-scaffold03049-abinit-gene-0.5, augustus_masked-scaffold03049-abinit-gene-0.7, augustus_masked-scaffold03058-abinit-gene-0.8, augustus_masked-scaffold03069-abinit-gene-0.2, augustus_masked-scaffold03074-abinit-gene-0.4, augustus_masked-scaffold03083-abinit-gene-0.13, augustus_masked-scaffold03091-abinit-gene-0.8,
augustus_masked-scaffold03093-abinit-gene-0.2, augustus_masked-scaffold03095-abinit-gene-0.1, augustus_masked-scaffold03101-abinit-gene-0.2, augustus_masked-scaffold03101-abinit-gene-0.7, augustus_masked-scaffold03103-abinit-gene-0.3, augustus_masked-scaffold03112-abinit-gene-0.0, augustus_masked-scaffold03115-abinit-gene-0.1, augustus_masked-scaffold03115-abinit-gene-0.4, augustus_masked-scaffold03121-abinit-gene-0.0, augustus_masked-scaffold03126-abinit-gene-0.8, augustus_masked-scaffold03127-abinit-gene-0.1, augustus_masked-scaffold03127-abinit-gene-0.5, augustus_masked-scaffold03132-abinit-gene-0.6, augustus_masked-scaffold03139-abinit-gene-0.0, augustus_masked-scaffold03147-abinit-gene-0.4, augustus_masked-scaffold03149-abinit-gene-0.0, augustus_masked-scaffold03151-abinit-gene-0.0, augustus_masked-scaffold03152-abinit-gene-0.1, augustus_masked-scaffold03157-abinit-gene-0.1, augustus_masked-scaffold03163-abinit-gene-0.1, augustus_masked-scaffold03181-abinit-gene-0.7, augustus_masked-scaffold03181-abinit-gene-0.8, augustus_masked-scaffold03183-abinit-gene-0.3, augustus_masked-scaffold03184-abinit-gene-0.0, augustus_masked-scaffold03190-abinit-gene-0.1,
augustus_masked-scaffold03192-abinit-gene-0.10, augustus_masked-scaffold03193-abinit-gene-0.4, augustus_masked-scaffold03197-abinit-gene-0.3, augustus_masked-scaffold03198-abinit-gene-0.4, augustus_masked-scaffold03202-abinit-gene-0.1, augustus_masked-scaffold03202-abinit-gene-0.8, augustus_masked-scaffold03207-abinit-gene-0.2, augustus_masked-scaffold03207-abinit-gene-0.7, augustus_masked-scaffold03214-abinit-gene-0.7, augustus_masked-scaffold03216-abinit-gene-0.2, augustus_masked-scaffold03219-abinit-gene-0.0, augustus_masked-scaffold03229-abinit-gene-0.5, augustus_masked-scaffold03242-abinit-gene-0.1, augustus_masked-scaffold03248-abinit-gene-0.1, augustus_masked-scaffold03260-abinit-gene-0.7, augustus_masked-scaffold03263-abinit-gene-0.0, augustus_masked-scaffold03263-abinit-gene-0.2, augustus_masked-scaffold03264-abinit-gene-0.1, augustus_masked-scaffold03268-abinit-gene-0.3, augustus_masked-scaffold03278-abinit-gene-0.4, augustus_masked-scaffold03279-abinit-gene-0.3, augustus_masked-scaffold03290-abinit-gene-0.0, augustus_masked-scaffold03301-abinit-gene-0.5, augustus_masked-scaffold03305-abinit-gene-0.3, augustus_masked-scaffold03308-abinit-gene-0.1,
augustus_masked-scaffold03320-abinit-gene-0.2, augustus_masked-scaffold03321-abinit-gene-0.0, augustus_masked-scaffold03327-abinit-gene-0.3, augustus_masked-scaffold03328-abinit-gene-0.6, augustus_masked-scaffold03333-abinit-gene-0.1, augustus_masked-scaffold03346-abinit-gene-0.7, augustus_masked-scaffold03354-abinit-gene-0.10, augustus_masked-scaffold03363-abinit-gene-0.1, augustus_masked-scaffold03365-abinit-gene-0.8, augustus_masked-scaffold03367-abinit-gene-0.3, augustus_masked-scaffold03373-abinit-gene-0.2, augustus_masked-scaffold03381-abinit-gene-0.1, augustus_masked-scaffold03383-abinit-gene-0.4, augustus_masked-scaffold03385-abinit-gene-0.9, augustus_masked-scaffold03391-abinit-gene-0.5, augustus_masked-scaffold03392-abinit-gene-0.2, augustus_masked-scaffold03396-abinit-gene-0.2, augustus_masked-scaffold03396-abinit-gene-0.3, augustus_masked-scaffold03396-abinit-gene-0.6, augustus_masked-scaffold03401-abinit-gene-0.8, augustus_masked-scaffold03405-abinit-gene-0.0, augustus_masked-scaffold03407-abinit-gene-0.0, augustus_masked-scaffold03409-abinit-gene-0.1, augustus_masked-scaffold03419-abinit-gene-0.5, augustus_masked-scaffold03425-abinit-gene-0.1,
augustus_masked-scaffold03425-abinit-gene-0.4, augustus_masked-scaffold03431-abinit-gene-0.2, augustus_masked-scaffold03435-abinit-gene-0.3, augustus_masked-scaffold03441-abinit-gene-0.0, augustus_masked-scaffold03442-abinit-gene-0.1, augustus_masked-scaffold03443-abinit-gene-0.3, augustus_masked-scaffold03445-abinit-gene-0.0, augustus_masked-scaffold03445-abinit-gene-0.4, augustus_masked-scaffold03445-abinit-gene-0.7, augustus_masked-scaffold03445-abinit-gene-0.8, augustus_masked-scaffold03448-abinit-gene-0.0, augustus_masked-scaffold03459-abinit-gene-0.2, augustus_masked-scaffold03471-abinit-gene-0.0, augustus_masked-scaffold03471-abinit-gene-0.3, augustus_masked-scaffold03477-abinit-gene-0.2, augustus_masked-scaffold03478-abinit-gene-0.0, augustus_masked-scaffold03480-abinit-gene-0.1, augustus_masked-scaffold03493-abinit-gene-0.0, augustus_masked-scaffold03497-abinit-gene-0.1, augustus_masked-scaffold03502-abinit-gene-0.9, augustus_masked-scaffold03504-abinit-gene-0.9, augustus_masked-scaffold03515-abinit-gene-0.4, augustus_masked-scaffold03517-abinit-gene-0.6, augustus_masked-scaffold03524-abinit-gene-0.8, augustus_masked-scaffold03526-abinit-gene-0.1,
augustus_masked-scaffold03527-abinit-gene-0.8, augustus_masked-scaffold03531-abinit-gene-0.0, augustus_masked-scaffold03543-abinit-gene-0.1, augustus_masked-scaffold03544-abinit-gene-0.5, augustus_masked-scaffold03544-abinit-gene-0.6, augustus_masked-scaffold03548-abinit-gene-0.1, augustus_masked-scaffold03550-abinit-gene-0.1, augustus_masked-scaffold03551-abinit-gene-0.3, augustus_masked-scaffold03555-abinit-gene-0.0, augustus_masked-scaffold03558-abinit-gene-0.0, augustus_masked-scaffold03558-abinit-gene-0.1, augustus_masked-scaffold03563-abinit-gene-0.0, augustus_masked-scaffold03567-abinit-gene-0.2, augustus_masked-scaffold03568-abinit-gene-0.1, augustus_masked-scaffold03589-abinit-gene-0.6, augustus_masked-scaffold03592-abinit-gene-0.5, augustus_masked-scaffold03606-abinit-gene-0.8, augustus_masked-scaffold03608-abinit-gene-0.5, augustus_masked-scaffold03613-abinit-gene-0.5, augustus_masked-scaffold03622-abinit-gene-0.1, augustus_masked-scaffold03636-abinit-gene-0.6, augustus_masked-scaffold03644-abinit-gene-0.0, augustus_masked-scaffold03644-abinit-gene-0.3, augustus_masked-scaffold03645-abinit-gene-0.1, augustus_masked-scaffold03652-abinit-gene-0.4,
augustus_masked-scaffold03653-abinit-gene-0.0, augustus_masked-scaffold03654-abinit-gene-0.0, augustus_masked-scaffold03655-abinit-gene-0.3, augustus_masked-scaffold03659-abinit-gene-0.2, augustus_masked-scaffold03659-abinit-gene-0.6, augustus_masked-scaffold03662-abinit-gene-0.0, augustus_masked-scaffold03663-abinit-gene-0.0, augustus_masked-scaffold03676-abinit-gene-0.2, augustus_masked-scaffold03687-abinit-gene-0.3, augustus_masked-scaffold03701-abinit-gene-0.0, augustus_masked-scaffold03705-abinit-gene-0.3, augustus_masked-scaffold03713-abinit-gene-0.3, augustus_masked-scaffold03716-abinit-gene-0.10, augustus_masked-scaffold03726-abinit-gene-0.4, augustus_masked-scaffold03726-abinit-gene-0.5, augustus_masked-scaffold03728-abinit-gene-0.4, augustus_masked-scaffold03729-abinit-gene-0.6, augustus_masked-scaffold03740-abinit-gene-0.3, augustus_masked-scaffold03741-abinit-gene-0.3, augustus_masked-scaffold03744-abinit-gene-0.2, augustus_masked-scaffold03750-abinit-gene-0.2, augustus_masked-scaffold03750-abinit-gene-0.6, augustus_masked-scaffold03752-abinit-gene-0.5, augustus_masked-scaffold03753-abinit-gene-0.9, augustus_masked-scaffold03755-abinit-gene-0.2,
augustus_masked-scaffold03758-abinit-gene-0.10, augustus_masked-scaffold03758-abinit-gene-0.4, augustus_masked-scaffold03760-abinit-gene-0.1, augustus_masked-scaffold03766-abinit-gene-0.7, augustus_masked-scaffold03775-abinit-gene-0.2, augustus_masked-scaffold03777-abinit-gene-0.0, augustus_masked-scaffold03781-abinit-gene-0.4, augustus_masked-scaffold03781-abinit-gene-0.5, augustus_masked-scaffold03781-abinit-gene-0.7, augustus_masked-scaffold03792-abinit-gene-0.7, augustus_masked-scaffold03795-abinit-gene-0.3, augustus_masked-scaffold03797-abinit-gene-0.0, augustus_masked-scaffold03797-abinit-gene-0.3, augustus_masked-scaffold03806-abinit-gene-0.1, augustus_masked-scaffold03808-abinit-gene-0.3, augustus_masked-scaffold03821-abinit-gene-0.4, augustus_masked-scaffold03829-abinit-gene-0.2, augustus_masked-scaffold03831-abinit-gene-0.0, augustus_masked-scaffold03834-abinit-gene-0.0, augustus_masked-scaffold03844-abinit-gene-0.0, augustus_masked-scaffold03858-abinit-gene-0.3, augustus_masked-scaffold03860-abinit-gene-0.2, augustus_masked-scaffold03864-abinit-gene-0.0, augustus_masked-scaffold03866-abinit-gene-0.5, augustus_masked-scaffold03878-abinit-gene-0.5,
augustus_masked-scaffold03900-abinit-gene-0.2, augustus_masked-scaffold03914-abinit-gene-0.5, augustus_masked-scaffold03925-abinit-gene-0.1, augustus_masked-scaffold03925-abinit-gene-0.3, augustus_masked-scaffold03927-abinit-gene-0.5, augustus_masked-scaffold03931-abinit-gene-0.3, augustus_masked-scaffold03933-abinit-gene-0.5, augustus_masked-scaffold03935-abinit-gene-0.4, augustus_masked-scaffold03941-abinit-gene-0.1, augustus_masked-scaffold03941-abinit-gene-0.8, augustus_masked-scaffold03953-abinit-gene-0.4, augustus_masked-scaffold03959-abinit-gene-0.4, augustus_masked-scaffold03963-abinit-gene-0.8, augustus_masked-scaffold03969-abinit-gene-0.1, augustus_masked-scaffold03974-abinit-gene-0.6, augustus_masked-scaffold03983-abinit-gene-0.6, augustus_masked-scaffold03987-abinit-gene-0.6, augustus_masked-scaffold03993-abinit-gene-0.0, augustus_masked-scaffold03994-abinit-gene-0.2, augustus_masked-scaffold03995-abinit-gene-0.3, augustus_masked-scaffold03999-abinit-gene-0.1, augustus_masked-scaffold04006-abinit-gene-0.3, augustus_masked-scaffold04011-abinit-gene-0.1, augustus_masked-scaffold04011-abinit-gene-0.3, augustus_masked-scaffold04015-abinit-gene-0.11,
augustus_masked-scaffold04018-abinit-gene-0.0, augustus_masked-scaffold04043-abinit-gene-0.2, augustus_masked-scaffold04059-abinit-gene-0.0, augustus_masked-scaffold04063-abinit-gene-0.8, augustus_masked-scaffold04064-abinit-gene-0.1, augustus_masked-scaffold04071-abinit-gene-0.9, augustus_masked-scaffold04080-abinit-gene-0.5, augustus_masked-scaffold04082-abinit-gene-0.6, augustus_masked-scaffold04097-abinit-gene-0.4, augustus_masked-scaffold04108-abinit-gene-0.6, augustus_masked-scaffold04111-abinit-gene-0.3, augustus_masked-scaffold04112-abinit-gene-0.6, augustus_masked-scaffold04121-abinit-gene-0.0, augustus_masked-scaffold04122-abinit-gene-0.5, augustus_masked-scaffold04126-abinit-gene-0.2, augustus_masked-scaffold04142-abinit-gene-0.2, augustus_masked-scaffold04145-abinit-gene-0.1, augustus_masked-scaffold04146-abinit-gene-0.3, augustus_masked-scaffold04148-abinit-gene-0.4, augustus_masked-scaffold04164-abinit-gene-0.1, augustus_masked-scaffold04167-abinit-gene-0.0, augustus_masked-scaffold04195-abinit-gene-0.1, augustus_masked-scaffold04200-abinit-gene-0.0, augustus_masked-scaffold04201-abinit-gene-0.3, augustus_masked-scaffold04202-abinit-gene-0.2,
augustus_masked-scaffold04214-abinit-gene-0.2, augustus_masked-scaffold04217-abinit-gene-0.0, augustus_masked-scaffold04218-abinit-gene-0.2, augustus_masked-scaffold04227-abinit-gene-0.1, augustus_masked-scaffold04230-abinit-gene-0.7, augustus_masked-scaffold04236-abinit-gene-0.0, augustus_masked-scaffold04236-abinit-gene-0.2, augustus_masked-scaffold04238-abinit-gene-0.4, augustus_masked-scaffold04239-abinit-gene-0.9, augustus_masked-scaffold04241-abinit-gene-0.3, augustus_masked-scaffold04242-abinit-gene-0.0, augustus_masked-scaffold04271-abinit-gene-0.10, augustus_masked-scaffold04274-abinit-gene-0.7, augustus_masked-scaffold04283-abinit-gene-0.2, augustus_masked-scaffold04294-abinit-gene-0.4, augustus_masked-scaffold04298-abinit-gene-0.4, augustus_masked-scaffold04299-abinit-gene-0.3, augustus_masked-scaffold04299-abinit-gene-0.4, augustus_masked-scaffold04304-abinit-gene-0.0, augustus_masked-scaffold04316-abinit-gene-0.2, augustus_masked-scaffold04329-abinit-gene-0.2, augustus_masked-scaffold04339-abinit-gene-0.2, augustus_masked-scaffold04345-abinit-gene-0.0, augustus_masked-scaffold04347-abinit-gene-0.3, augustus_masked-scaffold04347-abinit-gene-0.4,
augustus_masked-scaffold04358-abinit-gene-0.3, augustus_masked-scaffold04362-abinit-gene-0.0, augustus_masked-scaffold04368-abinit-gene-0.3, augustus_masked-scaffold04374-abinit-gene-0.3, augustus_masked-scaffold04381-abinit-gene-0.1, augustus_masked-scaffold04383-abinit-gene-0.0, augustus_masked-scaffold04388-abinit-gene-0.7, augustus_masked-scaffold04403-abinit-gene-0.2, augustus_masked-scaffold04405-abinit-gene-0.0, augustus_masked-scaffold04408-abinit-gene-0.6, augustus_masked-scaffold04426-abinit-gene-0.6, augustus_masked-scaffold04426-abinit-gene-0.7, augustus_masked-scaffold04433-abinit-gene-0.4, augustus_masked-scaffold04443-abinit-gene-0.0, augustus_masked-scaffold04447-abinit-gene-0.2, augustus_masked-scaffold04461-abinit-gene-0.0, augustus_masked-scaffold04465-abinit-gene-0.0, augustus_masked-scaffold04480-abinit-gene-0.2, augustus_masked-scaffold04490-abinit-gene-0.0, augustus_masked-scaffold04497-abinit-gene-0.1, augustus_masked-scaffold04510-abinit-gene-0.5, augustus_masked-scaffold04511-abinit-gene-0.6, augustus_masked-scaffold04513-abinit-gene-0.2, augustus_masked-scaffold04516-abinit-gene-0.2, augustus_masked-scaffold04524-abinit-gene-0.3,
augustus_masked-scaffold04528-abinit-gene-0.5, augustus_masked-scaffold04535-abinit-gene-0.2, augustus_masked-scaffold04535-abinit-gene-0.4, augustus_masked-scaffold04537-abinit-gene-0.5, augustus_masked-scaffold04541-abinit-gene-0.0, augustus_masked-scaffold04543-abinit-gene-0.5, augustus_masked-scaffold04559-abinit-gene-0.5, augustus_masked-scaffold04568-abinit-gene-0.0, augustus_masked-scaffold04581-abinit-gene-0.0, augustus_masked-scaffold04587-abinit-gene-0.0, augustus_masked-scaffold04590-abinit-gene-0.3, augustus_masked-scaffold04594-abinit-gene-0.4, augustus_masked-scaffold04597-abinit-gene-0.0, augustus_masked-scaffold04598-abinit-gene-0.7, augustus_masked-scaffold04612-abinit-gene-0.1, augustus_masked-scaffold04615-abinit-gene-0.0, augustus_masked-scaffold04616-abinit-gene-0.2, augustus_masked-scaffold04617-abinit-gene-0.1, augustus_masked-scaffold04623-abinit-gene-0.2, augustus_masked-scaffold04630-abinit-gene-0.1, augustus_masked-scaffold04643-abinit-gene-0.5, augustus_masked-scaffold04651-abinit-gene-0.1, augustus_masked-scaffold04654-abinit-gene-0.1, augustus_masked-scaffold04656-abinit-gene-0.0, augustus_masked-scaffold04656-abinit-gene-0.5,
augustus_masked-scaffold04657-abinit-gene-0.1, augustus_masked-scaffold04667-abinit-gene-0.3, augustus_masked-scaffold04667-abinit-gene-0.4, augustus_masked-scaffold04667-abinit-gene-0.6, augustus_masked-scaffold04674-abinit-gene-0.5, augustus_masked-scaffold04677-abinit-gene-0.1, augustus_masked-scaffold04681-abinit-gene-0.0, augustus_masked-scaffold04684-abinit-gene-0.0, augustus_masked-scaffold04702-abinit-gene-0.3, augustus_masked-scaffold04704-abinit-gene-0.4, augustus_masked-scaffold04713-abinit-gene-0.8, augustus_masked-scaffold04714-abinit-gene-0.6, augustus_masked-scaffold04724-abinit-gene-0.2, augustus_masked-scaffold04744-abinit-gene-0.1, augustus_masked-scaffold04752-abinit-gene-0.2, augustus_masked-scaffold04753-abinit-gene-0.4, augustus_masked-scaffold04761-abinit-gene-0.0, augustus_masked-scaffold04775-abinit-gene-0.2, augustus_masked-scaffold04779-abinit-gene-0.2, augustus_masked-scaffold04779-abinit-gene-0.5, augustus_masked-scaffold04781-abinit-gene-0.2, augustus_masked-scaffold04783-abinit-gene-0.0, augustus_masked-scaffold04783-abinit-gene-0.4, augustus_masked-scaffold04789-abinit-gene-0.3, augustus_masked-scaffold04792-abinit-gene-0.2,
augustus_masked-scaffold04799-abinit-gene-0.1, augustus_masked-scaffold04804-abinit-gene-0.1, augustus_masked-scaffold04804-abinit-gene-0.3, augustus_masked-scaffold04809-abinit-gene-0.4, augustus_masked-scaffold04825-abinit-gene-0.4, augustus_masked-scaffold04836-abinit-gene-0.2, augustus_masked-scaffold04837-abinit-gene-0.4, augustus_masked-scaffold04856-abinit-gene-0.3, augustus_masked-scaffold04861-abinit-gene-0.2, augustus_masked-scaffold04862-abinit-gene-0.3, augustus_masked-scaffold04865-abinit-gene-0.5, augustus_masked-scaffold04869-abinit-gene-0.0, augustus_masked-scaffold04870-abinit-gene-0.4, augustus_masked-scaffold04871-abinit-gene-0.2, augustus_masked-scaffold04872-abinit-gene-0.0, augustus_masked-scaffold04874-abinit-gene-0.1, augustus_masked-scaffold04879-abinit-gene-0.8, augustus_masked-scaffold04884-abinit-gene-0.5, augustus_masked-scaffold04900-abinit-gene-0.13, augustus_masked-scaffold04902-abinit-gene-0.1, augustus_masked-scaffold04907-abinit-gene-0.3, augustus_masked-scaffold04911-abinit-gene-0.0, augustus_masked-scaffold04913-abinit-gene-0.1, augustus_masked-scaffold04916-abinit-gene-0.0, augustus_masked-scaffold04937-abinit-gene-0.0,
augustus_masked-scaffold04938-abinit-gene-0.1, augustus_masked-scaffold04962-abinit-gene-0.4, augustus_masked-scaffold04983-abinit-gene-0.2, augustus_masked-scaffold04990-abinit-gene-0.2, augustus_masked-scaffold05002-abinit-gene-0.2, augustus_masked-scaffold05003-abinit-gene-0.2, augustus_masked-scaffold05022-abinit-gene-0.2, augustus_masked-scaffold05029-abinit-gene-0.4, augustus_masked-scaffold05040-abinit-gene-0.5, augustus_masked-scaffold05042-abinit-gene-0.1, augustus_masked-scaffold05048-abinit-gene-0.0, augustus_masked-scaffold05051-abinit-gene-0.3, augustus_masked-scaffold05052-abinit-gene-0.3, augustus_masked-scaffold05058-abinit-gene-0.7, augustus_masked-scaffold05060-abinit-gene-0.3, augustus_masked-scaffold05080-abinit-gene-0.0, augustus_masked-scaffold05104-abinit-gene-0.0, augustus_masked-scaffold05119-abinit-gene-0.4, augustus_masked-scaffold05120-abinit-gene-0.6, augustus_masked-scaffold05131-abinit-gene-0.1, augustus_masked-scaffold05131-abinit-gene-0.4, augustus_masked-scaffold05134-abinit-gene-0.4, augustus_masked-scaffold05140-abinit-gene-0.2, augustus_masked-scaffold05143-abinit-gene-0.2, augustus_masked-scaffold05147-abinit-gene-0.0,
augustus_masked-scaffold05155-abinit-gene-0.4, augustus_masked-scaffold05163-abinit-gene-0.2, augustus_masked-scaffold05167-abinit-gene-0.0, augustus_masked-scaffold05168-abinit-gene-0.6, augustus_masked-scaffold05172-abinit-gene-0.0, augustus_masked-scaffold05172-abinit-gene-0.3, augustus_masked-scaffold05173-abinit-gene-0.2, augustus_masked-scaffold05173-abinit-gene-0.4, augustus_masked-scaffold05178-abinit-gene-0.0, augustus_masked-scaffold05182-abinit-gene-0.9, augustus_masked-scaffold05191-abinit-gene-0.0, augustus_masked-scaffold05200-abinit-gene-0.2, augustus_masked-scaffold05201-abinit-gene-0.1, augustus_masked-scaffold05210-abinit-gene-0.0, augustus_masked-scaffold05211-abinit-gene-0.5, augustus_masked-scaffold05212-abinit-gene-0.2, augustus_masked-scaffold05213-abinit-gene-0.6, augustus_masked-scaffold05222-abinit-gene-0.1, augustus_masked-scaffold05227-abinit-gene-0.4, augustus_masked-scaffold05231-abinit-gene-0.0, augustus_masked-scaffold05234-abinit-gene-0.0, augustus_masked-scaffold05235-abinit-gene-0.1, augustus_masked-scaffold05239-abinit-gene-0.4, augustus_masked-scaffold05253-abinit-gene-0.0, augustus_masked-scaffold05263-abinit-gene-0.5,
augustus_masked-scaffold05275-abinit-gene-0.1, augustus_masked-scaffold05276-abinit-gene-0.0, augustus_masked-scaffold05293-abinit-gene-0.4, augustus_masked-scaffold05295-abinit-gene-0.0, augustus_masked-scaffold05297-abinit-gene-0.2, augustus_masked-scaffold05298-abinit-gene-0.4, augustus_masked-scaffold05300-abinit-gene-0.3, augustus_masked-scaffold05304-abinit-gene-0.0, augustus_masked-scaffold05304-abinit-gene-0.5, augustus_masked-scaffold05306-abinit-gene-0.0, augustus_masked-scaffold05312-abinit-gene-0.0, augustus_masked-scaffold05317-abinit-gene-0.0, augustus_masked-scaffold05319-abinit-gene-0.2, augustus_masked-scaffold05323-abinit-gene-0.6, augustus_masked-scaffold05334-abinit-gene-0.2, augustus_masked-scaffold05334-abinit-gene-0.7, augustus_masked-scaffold05348-abinit-gene-0.0, augustus_masked-scaffold05351-abinit-gene-0.1, augustus_masked-scaffold05355-abinit-gene-0.0, augustus_masked-scaffold05358-abinit-gene-0.3, augustus_masked-scaffold05368-abinit-gene-0.1, augustus_masked-scaffold05374-abinit-gene-0.0, augustus_masked-scaffold05385-abinit-gene-0.4, augustus_masked-scaffold05393-abinit-gene-0.0, augustus_masked-scaffold05394-abinit-gene-0.0,
augustus_masked-scaffold05406-abinit-gene-0.10, augustus_masked-scaffold05415-abinit-gene-0.2, augustus_masked-scaffold05420-abinit-gene-0.4, augustus_masked-scaffold05422-abinit-gene-0.0, augustus_masked-scaffold05422-abinit-gene-0.1, augustus_masked-scaffold05428-abinit-gene-0.2, augustus_masked-scaffold05449-abinit-gene-0.4, augustus_masked-scaffold05466-abinit-gene-0.1, augustus_masked-scaffold05471-abinit-gene-0.2, augustus_masked-scaffold05476-abinit-gene-0.4, augustus_masked-scaffold05477-abinit-gene-0.5, augustus_masked-scaffold05481-abinit-gene-0.1, augustus_masked-scaffold05483-abinit-gene-0.0, augustus_masked-scaffold05485-abinit-gene-0.0, augustus_masked-scaffold05491-abinit-gene-0.5, augustus_masked-scaffold05498-abinit-gene-0.3, augustus_masked-scaffold05509-abinit-gene-0.0, augustus_masked-scaffold05522-abinit-gene-0.1, augustus_masked-scaffold05527-abinit-gene-0.2, augustus_masked-scaffold05529-abinit-gene-0.3, augustus_masked-scaffold05531-abinit-gene-0.1, augustus_masked-scaffold05538-abinit-gene-0.1, augustus_masked-scaffold05538-abinit-gene-0.3, augustus_masked-scaffold05539-abinit-gene-0.0, augustus_masked-scaffold05543-abinit-gene-0.1,
augustus_masked-scaffold05591-abinit-gene-0.0, augustus_masked-scaffold05604-abinit-gene-0.1, augustus_masked-scaffold05605-abinit-gene-0.2, augustus_masked-scaffold05614-abinit-gene-0.3, augustus_masked-scaffold05615-abinit-gene-0.3, augustus_masked-scaffold05616-abinit-gene-0.0, augustus_masked-scaffold05622-abinit-gene-0.4, augustus_masked-scaffold05623-abinit-gene-0.1, augustus_masked-scaffold05630-abinit-gene-0.0, augustus_masked-scaffold05631-abinit-gene-0.6, augustus_masked-scaffold05635-abinit-gene-0.1, augustus_masked-scaffold05638-abinit-gene-0.1, augustus_masked-scaffold05639-abinit-gene-0.2, augustus_masked-scaffold05648-abinit-gene-0.0, augustus_masked-scaffold05655-abinit-gene-0.5, augustus_masked-scaffold05668-abinit-gene-0.2, augustus_masked-scaffold05672-abinit-gene-0.4, augustus_masked-scaffold05677-abinit-gene-0.12, augustus_masked-scaffold05679-abinit-gene-0.2, augustus_masked-scaffold05687-abinit-gene-0.0, augustus_masked-scaffold05692-abinit-gene-0.4, augustus_masked-scaffold05700-abinit-gene-0.2, augustus_masked-scaffold05722-abinit-gene-0.0, augustus_masked-scaffold05722-abinit-gene-0.1, augustus_masked-scaffold05725-abinit-gene-0.0,
augustus_masked-scaffold05728-abinit-gene-0.5, augustus_masked-scaffold05729-abinit-gene-0.2, augustus_masked-scaffold05753-abinit-gene-0.0, augustus_masked-scaffold05755-abinit-gene-0.0, augustus_masked-scaffold05758-abinit-gene-0.2, augustus_masked-scaffold05795-abinit-gene-0.0, augustus_masked-scaffold05800-abinit-gene-0.1, augustus_masked-scaffold05801-abinit-gene-0.3, augustus_masked-scaffold05814-abinit-gene-0.0, augustus_masked-scaffold05815-abinit-gene-0.3, augustus_masked-scaffold05822-abinit-gene-0.0, augustus_masked-scaffold05840-abinit-gene-0.4, augustus_masked-scaffold05845-abinit-gene-0.1, augustus_masked-scaffold05845-abinit-gene-0.3, augustus_masked-scaffold05846-abinit-gene-0.3, augustus_masked-scaffold05863-abinit-gene-0.0, augustus_masked-scaffold05865-abinit-gene-0.5, augustus_masked-scaffold05871-abinit-gene-0.2, augustus_masked-scaffold05885-abinit-gene-0.1, augustus_masked-scaffold05894-abinit-gene-0.0, augustus_masked-scaffold05906-abinit-gene-0.1, augustus_masked-scaffold05908-abinit-gene-0.1, augustus_masked-scaffold05925-abinit-gene-0.2, augustus_masked-scaffold05939-abinit-gene-0.1, augustus_masked-scaffold05944-abinit-gene-0.6
